Arginine and proline metabolism in Kushneria aurantia DSM 21353
Subsystem of EMBL GEMs Kushneria aurantia DSM 21353, a genome-scale metabolic model of Kushneria aurantia DSM 21353. It holds 34 reactions and 32 genes.
The model file names no subsystems; reactions are grouped by the subsystem or pathway that their identifiers have in BiGG, VMH, KEGG or MetaCyc, so a group may be only a fragment of its pathway.

- N2-Acetyl-L-ornithine + H2O -> Acetate + Ornithine in the cytosol. Acetylornithine deacetylase (EC 3.5.1.16), encoded by WP_019949801.1 or WP_019952915.1.
- Carbamoyl phosphate + Ornithine <-> L-Citrulline + H+ + Phosphate in the cytosol. Ornithine carbamoyltransferase (EC 2.1.3.3), encoded by WP_019952891.1.
- L-Aspartate + ATP + L-Citrulline -> AMP + N(omega)-(L-Arginino)succinate + H+ + Diphosphate in the cytosol. Argininosuccinate synthase (EC 6.3.4.5), encoded by WP_019952888.1.
- N(omega)-(L-Arginino)succinate <-> L-Arginine + Fumarate in the cytosol. Argininosuccinate lyase (EC 4.3.2.1), encoded by WP_019950496.1.
- L-Arginine + H+ -> Agmatine + CO2 in the cytosol. Arginine decarboxylase (EC 4.1.1.19), encoded by WP_019952785.1.
- Agmatine + H2O -> Putrescine + Urea in the cytosol. Agmatinase (EC 3.5.3.11), encoded by WP_033195307.1.
- 2-Oxoglutarate + Putrescine -> 4-Aminobutanal + L-Glutamate in the cytosol. Putrescine Transaminase (EC 2.6.1.82), no gene assigned.
- Acetyl-CoA + L-Glutamate -> N-Acetyl-L-glutamate + Coenzyme A + H+ in the cytosol. N-acetylglutamate synthase (EC 2.3.1.1), encoded by WP_019952277.1 or WP_019952377.1.
- N-Acetyl-L-glutamate + ATP -> N-Acetyl-L-glutamyl 5-phosphate + ADP in the cytosol. Acetylglutamate kinase (EC 2.7.2.8), encoded by WP_019950683.1.
- N-Acetyl-L-glutamate 5-semialdehyde + Nicotinamide adenine dinucleotide phosphate + Phosphate <-> N-Acetyl-L-glutamyl 5-phosphate + H+ + Nicotinamide adenine dinucleotide phosphate - reduced in the cytosol. N-acetyl-g-glutamyl-phosphate reductase (EC 1.2.1.38), encoded by WP_019952106.1.
- N2-Acetyl-L-ornithine + 2-Oxoglutarate <-> N-Acetyl-L-glutamate 5-semialdehyde + L-Glutamate in the cytosol. Acetylornithine transaminase (EC 2.6.1.11), encoded by WP_019951064.1 or WP_019952025.1.
- N-Acetyl-L-glutamate 5-semialdehyde + H2O -> Acetate + L-Glutamate 5-semialdehyde in the cytosol. N-acetylornithine deacetylase, encoded by WP_019949801.1 or WP_019952915.1.
- L-Glutamate 5-semialdehyde -> 1-Pyrroline-5-carboxylate + H+ + H2O in the cytosol. L-glutamate 5-semialdehyde dehydratase (spontaneous), spontaneous (no gene).
- 1-Pyrroline-5-carboxylate + 2 H2O + Nicotinamide adenine dinucleotide -> L-Glutamate + H+ + Nicotinamide adenine dinucleotide - reduced in the cytosol. 1-pyrroline-5-carboxylate dehydrogenase (EC 1.5.1.12), encoded by WP_019950914.1.
- ATP + L-Glutamate -> ADP + L-Glutamate 5-phosphate in the cytosol. Glutamate 5-kinase (EC 2.7.2.11), encoded by WP_019952331.1.
- L-Glutamate 5-phosphate + H+ + Nicotinamide adenine dinucleotide phosphate - reduced -> L-Glutamate 5-semialdehyde + Nicotinamide adenine dinucleotide phosphate + Phosphate in the cytosol. Glutamate-5-semialdehyde dehydrogenase (EC 1.2.1.41), encoded by WP_019953077.1.
- 1-Pyrroline-5-carboxylate + 2 H+ + Nicotinamide adenine dinucleotide phosphate - reduced -> Nicotinamide adenine dinucleotide phosphate + L-Proline in the cytosol. Pyrroline-5-carboxylate reductase (EC 1.5.1.2), encoded by WP_019952579.1.
- Flavin adenine dinucleotide oxidized + L-Proline -> 1-Pyrroline-5-carboxylate + Flavin adenine dinucleotide reduced + H+ in the cytosol. Proline dehydrogenase (EC 1.5.99.8), encoded by WP_019950914.1.
- L-Arginine + Pyruvate <-> L-Alanine + 2-Oxoarginine in the cytosol. L Arginine pyruvate transaminase (EC 2.6.1.84), encoded by WP_019952680.1.
- H+ + 2-Oxoarginine -> CO2 + 4-Guanidinobutanal in the cytosol. Oxoarginine decarboxylase (EC 4.1.1.75), no gene assigned.
- H2O + Nicotinamide adenine dinucleotide + 4-Guanidinobutanal -> 2 H+ + Nicotinamide adenine dinucleotide - reduced + 4 Guanidinobutanoate in the cytosol. 4 Guanidinobutanoate (EC 1.2.1.54), encoded by WP_019950757.1.
- H2O + 4 Guanidinobutanoate -> 4-Aminobutanoate + Urea in the cytosol. 4-Guanidinobutanoate amidinohydrolase (EC 3.5.3.7), no gene assigned.
- 4-Aminobutanoate + 2-Oxoglutarate -> L-Glutamate + Succinic semialdehyde in the cytosol. 4-aminobutyrate transaminase (EC 2.6.1.19), encoded by WP_019949865.1 or WP_019951064.1.
- H+ + Nicotinamide adenine dinucleotide - reduced + Succinic semialdehyde <-> Gamma-hydroxybutyrate + Nicotinamide adenine dinucleotide in the cytosol. Gamma-hydroxybutyrate dehydrogenase (NADH) (EC 1.1.1.61), no gene assigned.
- H2O + Nicotinamide adenine dinucleotide + Succinic semialdehyde -> 2 H+ + Nicotinamide adenine dinucleotide - reduced + Succinate in the cytosol. Succinate-semialdehyde dehydrogenase (NAD) (EC 1.2.1.24), encoded by WP_019951497.1.
- H2O + Nicotinamide adenine dinucleotide phosphate + Succinic semialdehyde -> 2 H+ + Nicotinamide adenine dinucleotide phosphate - reduced + Succinate in the cytosol. Succinate-semialdehyde dehydrogenase (NADP) (EC 1.2.1.79), encoded by WP_019951497.1 or WP_019952438.1.
- L-Arginine + Succinyl-CoA -> Coenzyme A + H+ + N2-Succinyl-L-arginine in the cytosol. Arginine succinyltransferase (EC 2.3.1.109), encoded by WP_019952023.1 or WP_019952024.1.
- 2 H+ + 2 H2O + N2-Succinyl-L-arginine -> CO2 + 2 Ammonium + N2-Succinyl-L-ornithine in the cytosol. Succinylarginine dihydrolase (EC 3.5.3.23), encoded by WP_019952021.1 or WP_019952025.1.
- 2-Oxoglutarate + N2-Succinyl-L-ornithine -> L-Glutamate + N2-Succinyl-L-glutamate 5-semialdehyde in the cytosol. Succinylornithine transaminase (EC 2.6.1.81), encoded by WP_019952021.1 or WP_019952025.1.
- H2O + Nicotinamide adenine dinucleotide + N2-Succinyl-L-glutamate 5-semialdehyde -> 2 H+ + Nicotinamide adenine dinucleotide - reduced + N2-Succinyl-L-glutamate in the cytosol. Succinylglutamic semialdehyde dehydrogenase (EC 1.2.1.71), encoded by WP_019952022.1.
- H2O + N2-Succinyl-L-glutamate -> L-Glutamate + Succinate in the cytosol. Succinylglutamate desuccinylase (EC 3.5.1.96), encoded by WP_019952007.1.
- H2O + L-Prolinylglycine -> Glycine + L-Proline in the cytosol. Aminopeptidase (pro-gly), encoded by WP_019950930.1 or WP_019951131.1 or WP_019952856.1.
- L-Arginine + H+ -> Agmatine + CO2 in the periplasm. Arginine decarboxylase (EC 4.1.1.19), encoded by WP_019952785.1.
- 2 ATP + L-Glutamine + H2O + Bicarbonate -> 2 ADP + Carbamoyl phosphate + L-Glutamate + 2 H+ + Phosphate in the cytosol. Carbamoyl-phosphate synthase (glutamine-hydrolysing) (EC 6.3.5.5), encoded by WP_019952550.1 or WP_033195756.1 or (WP_019952550.1 and WP_033195756.1).